# Redox homeostasis > thiol-based redox regulation > thioredoxin activities > H-type thioredoxin

Organism: Musa acuminata
Source: MapMan bin assignment (PLAZA 5.0)

Genes assigned to this bin (13):
Ma02_g19350 Ma02_g19430 Ma04_g28960 Ma05_g28760 Ma05_g30240 Ma07_g02410 Ma07_g12050 Ma07_g17380 Ma07_g23470 Ma08_g01570 Ma09_g10580 Ma09_g17150 Ma09_g30730

Identifier: 10.4.3.2
Parent bin: Redox homeostasis > thiol-based redox regulation > thioredoxin activities
